Organism: Lentilactobacillus buchneri ATCC 4005, genome GCF_018314255.1 (Bacilli); 6 of 10 orthologous groups of one pathway present.

- ThrA, Homoserine dehydrogenase (COG0460; EC 1.1.1.3): KE627_RS06285 (WP_056938835.1, 393 aa)
- MetA, Homoserine O-succinyltransferase (COG1897; EC 2.3.1.46): KE627_RS02990 (WP_056938791.1, 291 aa)
- MetC, Cystathionine gamma-synthase (COG0626; EC 2.5.1.48): KE627_RS06890 (WP_013728951.1, 381 aa), KE627_RS09135 (WP_014939596.1, 376 aa)
- MET17, O-acetylhomoserine sulfhydrylase (COG2873; EC 2.5.1.49): KE627_RS02985 (WP_056938792.1, 440 aa)
- MetE, Methionine synthase II (cobalamin-independent) (COG0620; EC 2.1.1.14): KE627_RS03765 (WP_056938974.1, 372 aa), KE627_RS06535 (WP_056939164.1, 377 aa), KE627_RS07520 (WP_013727168.1, 761 aa)
- MetK, S-adenosylmethionine synthetase (COG0192; EC 2.5.1.6): KE627_RS00685 (WP_013728075.1, 396 aa)
Not found in this genome: MET2 (COG2021), MetH1 (COG0646), MetH2 (COG1410), MetK2 (COG1812)

Pathway or system: Methionine biosynthesis.
